spermidine biosynthesis I

Organism: Chlamydomonas reinhardtii
Source: ChlamyCyc 9.0 (computationally predicted pathway/genome database)

Steps:
1. S-adenosyl-L-methionine + H+ => CO2 + S-adenosyl 3-(methylsulfanyl)propylamine (EC 4.1.1.50; SAMDECARB-RXN)
   enzyme: S-adenosylmethionine decarboxylase, encoded by Cre03.g205900; evidence: computational
2. putrescine + S-adenosyl 3-(methylsulfanyl)propylamine <=> H+ + spermidine + S-methyl-5'-thioadenosine (EC 2.5.1.16; SPERMIDINESYN-RXN)
   enzyme: spermidine synthase, encoded by Cre06.g251500, Cre12.g558450; evidence: computational

Genes (3): Cre03.g205900, Cre06.g251500, Cre12.g558450

Identifier: BSUBPOLYAMSYN-PWY
Synonyms: arginine degradation to spermidine; spermidine biosynthesis
Pathway class: Spermidine Biosynthesis
Part of: superpathway of polyamine biosynthesis II
Evidence: computational

Summary:
Supporting evidence for this pathway in Chlamydomonas reinhardtii: This pathway is on the list of Common Viridiplantae Pathways (CVP) generated for the COMET project, which includes pathways that are thought to be present in all or most Viridiplantae species including algae. All UPP pathways are automatically imported into databases regardless of Pathologic predictions.

Summary from MetaCyc:

The polyamines (the most common of which are putrescine, spermidine, and spermine) are a group of positively charged organic polycations that are involved in any biological processes, including binding to nucleic acids, stabilizing membranes, and stimulating several enzymes [PMID 3157043, 4873311, 1409623, 2185470]. While it is clear that polyamines are essential for normal cell growth, we still do not fully understand their specific molecular functions in vivo [PMID 3157043]. putrescine and spermidine are found in all life forms, and spermine is found mostly in eukaryotes.

Putrescine can be formed either directly from L-ornithine by ornithine decarboxylase (ODC) (see putrescine biosynthesis III) or indirectly from L-arginine by arginine decarboxylase (ADC) (see putrescine biosynthesis I and putrescine biosynthesis II). While the ODC pathway was considered the only mammalian pathway for polyamine biosynthesis, recently the presence of the ADC pathway in mammals has been demonstrated [PMID 11804860, 14738999]. In higher plants the presence of both pathways has been known for some time [PMID 11537482]. In bacteria, both pathways are common, and are often found side by side in the same organism [PMID 3157043]. In the hyperthermophilic archaeon Thermococcus kodakarensis both this pathway and pathway spermidine biosynthesis III may lead to the synthesis of longer chain polyamines, with the latter pathway being the main route [PMID 20675472].

In Saccharomyces cerevisiae the pathway is realized via the ODC pathway. Spermidine is formed by spermidine synthase which has been characterized through the complementation of a mutant strain (Δspe3). It has been demonstrated that spermidine was absolutely necessary for such mutants to restore wild-type growth and sporulation [PMID 9073064]. The null mutant Δspe3 accumulates putrescine which is an activator of S-adenosylmethionine decarboxylase providing the propylamine moiety necessary to form spermidine [PMID 11526206]. The formed other product of the reaction S-adenosyl 3-(methylsulfanyl)propylamine is not only a strong competitive inhibitor for the S-adenosylmethionine decarboxylase but is poisonous for yeast when accumulating in Δspe3 mutants [PMID 9073064].

Spermidine is formed by the addition of a propylamine moiety to putrescine, catalyzed by an aminopropyltransferase termed spermidine synthase. The source of the propylamine group is decarboxylated S-adenosyl-L-methionine (S-adenosyl 3-(methylsulfanyl)propylamine) which is produced by the action of the pyruvoyl-containing enzyme S-adenosylmethionine decarboxylase. The other product of the aminopropyltransferase reaction is S-methyl-5'-thioadenosine (MTA), which is recycled back to L-methionine.
